Organism: Eragrostis curvula
Source: MapMan bin assignment (PLAZA 5.0)

Genes assigned to this bin (5):
EJB05_06089, EJB05_07548, EJB05_11418, EJB05_36551, EJB05_54010

MapMan bin: RNA biosynthesis > transcriptional regulation > transcriptional repression > transcriptional co-repressor (AFP/NINJA)
Identifier: 15.5.51.3
Parent bin: RNA biosynthesis > transcriptional regulation > transcriptional repression
